EMBL GEMs Massilia alkalitolerans DSM 17462: Inorganic Ion Transport and Metabolism
Organism: Massilia alkalitolerans DSM 17462
40 reactions and 34 genes.
The model file names no subsystems; reactions are grouped by the subsystem or pathway that their identifiers have in BiGG, VMH, KEGG or MetaCyc, so a group may be only a fragment of its pathway.

- H+ [cytosol] + 2 Chloride [periplasm] -> 2 Chloride [cytosol] + H+ [periplasm]. Chloride transport out via proton antiport (2:1) (periplasm), no gene assigned.
- 4 Cu+ + 4 H+ + O2 -> 4 Cu2+ + 2 H2O in the periplasm. Cuprous Oxidase (Cu+1) (EC 1.16.3), encoded by WP_027864101.1 or WP_027867381.1.
- Cu2+ [periplasm] -> Cu2+ [cytosol]. Copper transport in via permease (no H+), encoded by WP_084416418.1.
- ATP [cytosol] + Cu2+ [cytosol] + H2O [cytosol] -> ADP [cytosol] + H+ [cytosol] + Phosphate [cytosol] + Cu2+ [periplasm]. Copper (Cu+2) ABC transporter (periplasm) (EC 3.6.3.4), encoded by WP_027867385.1.
- Reduced FMN + Methanesulfonate + O2 -> Formaldehyde + FMN + H+ + H2O + Sulfite in the cytosol. FMNH2-dependent monooxygenase (methanesulfonate) (EC 1.14.14.5), no gene assigned.
- Butanesulfonate + Reduced FMN + O2 -> Butanal + FMN + H+ + H2O + Sulfite in the cytosol. FMNH2-dependent monooxygenase (butanesulfonate) (EC 1.14.14.5), no gene assigned.
- ATP [cytosol] + H2O [cytosol] + Fe2+ [periplasm] -> ADP [cytosol] + Fe2+ [cytosol] + H+ [cytosol] + Phosphate [cytosol]. Iron (II) transport via ABC system (periplasm), encoded by WP_027864394.1 or WP_027865915.1 or WP_036212616.1 or WP_084416513.1.
- Fe2+ [periplasm] -> Fe2+ [cytosol]. Iron (+2) transport in via permease (no H+), encoded by WP_084416418.1.
- ATP [cytosol] + H2O [cytosol] + Fe-enterobactin [periplasm] -> ADP [cytosol] + Fe-enterobactin [cytosol] + H+ [cytosol] + Phosphate [cytosol]. Fe-enterobactin transport via ABC system (periplasm) (EC 3.6.3.34), no gene assigned.
- 2 Fe-enterobactin + Reduced riboflavin -> 2 Enterochelin + 2 Fe2+ + 2 H+ + Riboflavin in the cytosol. Fe-enterobactin reduction (Fe(III)-unloading), no gene assigned.
- Enterochelin + UDPglucose -> H+ + UDP + Enterobactin monoglycosylated in the cytosol. Glycosyl transferase, no gene assigned.
- UDPglucose + Enterobactin monoglycosylated -> H+ + UDP + Salmochelin-S4 in the cytosol. Glycosyl transferase, no gene assigned.
- Enterochelin [periplasm] + H+ [periplasm] -> H+ [cytosol] + Enterochelin [extracellular space]. Enterochelin transport (secretion periplasm), encoded by WP_027867029.1 or WP_036214904.1.
- 4 Fe2+ + 4 H+ + O2 -> 4 Fe3+ + 2 H2O in the periplasm. Ferroxidase (EC 1.16.3.1), encoded by WP_027864101.1 or WP_027867381.1.
- Magnesium [periplasm] -> Magnesium [cytosol]. Magnesium (+2) transport in via diffusion, encoded by WP_027866642.1.
- ATP [cytosol] + H2O [cytosol] + Magnesium [periplasm] -> ADP [cytosol] + H+ [cytosol] + Magnesium [cytosol] + Phosphate [cytosol]. Magnesium (Mg+2) ABC transporter (ubtake, periplasm) (EC 3.6.3.2), encoded by WP_027865931.1 or WP_036215684.1.
- ATP [cytosol] + H2O [cytosol] + Molybdate [periplasm] -> ADP [cytosol] + H+ [cytosol] + Molybdate [cytosol] + Phosphate [cytosol]. Molybdate transport via ABC system (periplasm) (EC 3.6.3.29), encoded by (WP_027863696.1 and WP_027866477.1) or (WP_027865221.1 and WP_027865222.1 and WP_027865223.1 and WP_027866130.1).
- Sodium [cytosol] + 2 H+ [periplasm] -> 2 H+ [cytosol] + Sodium [periplasm]. Sodium proton antiporter (H:NA is 2) (periplasm), encoded by WP_027866232.1.
- Sodium [cytosol] + H+ [periplasm] -> H+ [cytosol] + Sodium [periplasm]. Sodium transport out via proton antiport (cytoplasm to periplasm), encoded by WP_027867768.1.
- Ammonium [periplasm] <-> Ammonium [cytosol]. Ammonia reversible transport (periplasm), encoded by WP_027865874.1 (can also be spontaneous).
- Nitrite [cytosol] + Nitrate [periplasm] -> Nitrate [cytosol] + Nitrite [periplasm]. Nitrate transport in via nitrite antiport (periplasm), encoded by WP_027863680.1.
- Nitric oxide [periplasm] <-> Nitric oxide [cytosol]. NO transport (diffusion), spontaneous (no gene).
- O2 [periplasm] <-> O2 [cytosol]. O2 transport via diffusion (periplasm), spontaneous (no gene).
- H+ [periplasm] + Phosphate [periplasm] <-> H+ [cytosol] + Phosphate [cytosol]. Phosphate reversible transport via symport (periplasm), encoded by WP_027866753.1.
- ATP [cytosol] + H2O [cytosol] + Phosphate [periplasm] -> ADP [cytosol] + H+ [cytosol] + 2 Phosphate [cytosol]. Phosphate transport via ABC system (uptake, periplasm) (EC 3.6.3.27), encoded by (WP_027865006.1 and WP_027865007.1 and WP_036213759.1 and WP_036213761.1) or (WP_027865007.1 and WP_027867029.1 and WP_036213759.1 and WP_036213761.1).
- H+ [periplasm] + Salmochelin-S4 [periplasm] -> H+ [cytosol] + Salmochelin-S4 [extracellular space]. Salmochelin S4 transport secretion periplasm, no gene assigned.
- ATP [cytosol] + H2O [cytosol] + Sulfate [periplasm] -> ADP [cytosol] + H+ [cytosol] + Phosphate [cytosol] + Sulfate [cytosol]. Sulfate transport via ABC system (periplasm) (EC 3.6.3.25), encoded by WP_027865221.1 and WP_027865222.1 and WP_027865223.1 and WP_027866130.1.
- ATP [cytosol] + H2O [cytosol] + Thiosulfate [periplasm] -> ADP [cytosol] + H+ [cytosol] + Phosphate [cytosol] + Thiosulfate [cytosol]. Thiosulfate transport via ABC system (periplasm) (EC 3.6.3.25), encoded by WP_027865221.1 and WP_027865222.1 and WP_027865223.1 and WP_027866130.1.
- Cadmium [cytosol] + H+ [periplasm] -> H+ [cytosol] + Cadmium [periplasm]. Cadmium (Cd+2) transport out via proton antiport (periplasm), encoded by WP_027865363.1 or WP_027867471.1.
- Cadmium [periplasm] -> Cadmium [cytosol]. Cadmium (+2) transport in via permease (no H+), encoded by WP_084416418.1.
- Co2+ [cytosol] + H+ [periplasm] -> H+ [cytosol] + Co2+ [periplasm]. Cobalt (Co+2) transport out via proton antiport (periplasm), encoded by WP_027865363.1 or WP_027867471.1.
- Co2+ [periplasm] -> Co2+ [cytosol]. Cobalt transport in via permease (no H+), encoded by WP_027866642.1 or WP_084416418.1.
- H+ [periplasm] + Potassium [periplasm] -> H+ [cytosol] + Potassium [cytosol]. Potassium transport in via proton symport (periplasm), encoded by WP_027864606.1.
- Potassium [cytosol] + H+ [periplasm] -> H+ [cytosol] + Potassium [periplasm]. Potassium transport out via proton antiport (periplasm), encoded by WP_027865741.1 or WP_027866683.1 or WP_027866809.1.
- Mn2+ [cytosol] + H+ [periplasm] -> H+ [cytosol] + Mn2+ [periplasm]. Manganese (Mn+2) transport out via proton antiport (periplasm), encoded by WP_027865363.1 or WP_027867471.1.
- Mn2+ [periplasm] -> Mn2+ [cytosol]. Manganese transport in via permease (no H+), encoded by WP_084416418.1.
- Nickel [cytosol] + H+ [periplasm] -> H+ [cytosol] + Nickel [periplasm]. Nickle (Ni+2) transport out via proton antiport (periplasm), encoded by WP_027865363.1 or WP_027867471.1.
- Nickel [periplasm] -> Nickel [cytosol]. Nickel (+2) transport in via permease (no H+), encoded by WP_027866642.1.
- Zinc [cytosol] + H+ [periplasm] -> H+ [cytosol] + Zinc [periplasm]. Zinc (Zn+2) transport out via proton antiport (periplasm), encoded by WP_027865363.1 or WP_027867471.1.
- Zinc [periplasm] -> Zinc [cytosol]. Zinc transport in via permease (no H+), encoded by WP_084416418.1.

Genes: WP_027865363.1, WP_027867471.1, WP_084416418.1, WP_027866642.1, WP_027864101.1, WP_027867381.1, WP_027867385.1, WP_027864394.1, WP_027865915.1, WP_036212616.1, WP_084416513.1, WP_027867029.1, WP_036214904.1, WP_027864606.1, WP_027865741.1, WP_027866683.1, WP_027866809.1, WP_027865931.1, WP_036215684.1, WP_027863696.1, WP_027866477.1, WP_027865221.1, WP_027865222.1, WP_027865223.1, WP_027866130.1, WP_027866232.1, WP_027867768.1, WP_027865874.1, WP_027863680.1, WP_027866753.1, WP_027865006.1, WP_027865007.1, WP_036213759.1, WP_036213761.1